Organism: Pontixanthobacter luteolus. Proteins placed by automatic annotation (unreviewed entries).

Sub-pathway: protein N(6)-(lipoyl)lysine from octanoyl-[acyl-carrier-protein]
Step 1 of 2: lipoyl(octanoyl) transferase (EC 2.3.1.181). Genes: lipB (GRI43_08250, A0A6I4V285)
  octanoyl-[ACP] + L-lysyl-[protein] = N(6)-octanoyl-L-lysyl-[protein] + holo-[ACP] + H(+) [RHEA:17665]
Step 2 of 2: lipoyl synthase (EC 2.8.1.8). Genes: lipA (GRI43_04225, A0A6I4V3R5)
  [[Fe-S] cluster scaffold protein carrying a second [4Fe-4S](2+) cluster] + N(6)-octanoyl-L-lysyl-[protein] + 2 oxidized [2Fe-2S]-[ferredoxin] + 2 S-adenosyl-L-methionine + 4 H(+) = [[Fe-S] cluster scaffold protein] + N(6)-[(R)-dihydrolipoyl]-L-lysyl-[protein] + 4 Fe(3+) + 2 hydrogen sulfide + 2 5'-deoxyadenosine + 2 L-methionine + 2 reduced [2Fe-2S]-[ferredoxin] [RHEA:16585]

Pathway: protein lipoylation via endogenous pathway (protein modification) in Pontixanthobacter luteolus.
